CTP biosynthesis via salvage pathway in Acanthaster planci

Class: Pyrimidine metabolism. Proteins placed by automatic annotation (unreviewed entries).

Sub-pathway: CTP from cytidine
Step 1 of 3: uridine/cytidine kinase (EC 2.7.1.48). Genes: LOC110978647 (A0A8B7YAB4)
  uridine + ATP = UMP + ADP + H(+) [RHEA:16825]
  cytidine + ATP = CMP + ADP + H(+) [RHEA:24674]
Step 1 of 3: uridine/cytidine kinase (EC 2.7.1.48). Genes: LOC110975821 (A0A8B7XWA4), LOC110978647 (A0A8B7Y8D6)
  cytidine + ATP = CMP + ADP + H(+) [RHEA:24674]
  uridine + ATP = UMP + ADP + H(+) [RHEA:16825]
